Organism: Saccharum spontaneum
Source: MapMan bin assignment (PLAZA 5.0)

Genes assigned to this bin (4):
Sspon.01G0035430-1B, Sspon.01G0035430-1P, Sspon.01G0035430-2C, Sspon.01G0035430-3D

MapMan bin: Cell cycle organisation > DNA replication > preinitiation > origin recognition complex > component ORC2
Identifier: 13.2.1.1.2
Parent bin: Cell cycle organisation > DNA replication > preinitiation > origin recognition complex
